A KEGG organism pathway
Organism: Silurus meridionalis (southern catfish) (Eukaryotes > Animals > Fishes > Siluriformes)
Genes are placed on KEGG's reference pathway by orthology. The organism may not use every step.

Genes
cdk7 (124381016): cyclin-dependent kinase 7 [K02202; EC 2.7.11.22, 2.7.11.23]
tbp (124400126): TATA-box-binding protein [K03120]
gtf2a1 (124376617): transcription initiation factor TFIIA large subunit [K03122]
gtf2a1l (124381324): transcription initiation factor TFIIA large subunit [K03122]
gtf2a2 (124391599): transcription initiation factor TFIIA small subunit [K03123]
gtf2b (124394228): transcription initiation factor TFIIB [K03124]
taf1 (124378946): transcription initiation factor TFIID subunit 1 isoform X1 [K03125; EC 2.3.1.48, 2.7.11.1]
taf12 (124385251): transcription initiation factor TFIID subunit 12 [K03126]
taf2 (124384859): transcription initiation factor TFIID subunit 2 isoform X1 [K03128]
taf4b (124376698): transcription initiation factor TFIID subunit 4 [K03129]
taf4l (124386227): transcription initiation factor TFIID subunit 4 [K03129]
124395805: transcription initiation factor TFIID subunit 4 [K03129]
taf4 (124402103): transcription initiation factor TFIID subunit 4 [K03129]
taf5l (124377767): transcription initiation factor TFIID subunit 5 [K03130]
taf5 (124377789): transcription initiation factor TFIID subunit 5 [K03130]
taf6 (124379338): transcription initiation factor TFIID subunit 6 [K03131]
taf6l (124388016): transcription initiation factor TFIID subunit 6 [K03131]
taf7 (124385861): transcription initiation factor TFIID subunit 7 [K03132]
taf10 (124399438): transcription initiation factor TFIID subunit 10 [K03134]
taf11 (124398698): transcription initiation factor TFIID subunit 11 [K03135]
gtf2e1 (124383281): transcription initiation factor TFIIE subunit alpha [K03136]
gtf2e2 (124381318): transcription initiation factor TFIIE subunit beta [K03137]
gtf2f1 (124396318): transcription initiation factor TFIIF subunit alpha [K03138]
gtf2f2a (124378528): transcription initiation factor TFIIF subunit beta [K03139; EC 5.6.2.-]
gtf2f2b (124382015): transcription initiation factor TFIIF subunit beta [K03139; EC 5.6.2.-]
gtf2h1 (124392948): LOW QUALITY PROTEIN: general transcription factor IIH subunit 1 [K03141]
gtf2h2 (124381051): general transcription factor IIH subunit 2 [K03142]
gtf2h3 (124380543): general transcription factor IIH subunit 3 [K03143]
gtf2h4 (124381774): general transcription factor IIH subunit 4 [K03144]
ccnh (124380434): cyclin-H [K06634]
mnat1 (124397687): CDK-activating kinase assembly factor MAT1 [K10842]
ercc3 (124392659): LOW QUALITY PROTEIN: general transcription and DNA repair factor IIH helicase subunit XPB [K10843; EC 5.6.2.4]
ercc2 (124394530): general transcription and DNA repair factor IIH helicase subunit XPD [K10844; EC 5.6.2.3]
gtf2h5 (124377386): general transcription factor IIH subunit 5 [K10845]
taf9 (124397965): transcription initiation factor TFIID subunit 9 [K14535]
124403305: transcription initiation factor TFIID subunit 9 [K14535]
taf8 (124399319): transcription initiation factor TFIID subunit 8 [K14649]
taf3 (124401143): transcription initiation factor TFIID subunit 3 [K14650]

Name of this pathway: Basal transcription factors - Silurus meridionalis (southern catfish)
KEGG pathway smeo03022
Class: Genetic Information Processing > Transcription
